A KEGG organism pathway
Organism: Actinoalloteichus hymeniacidonis (Prokaryotes > Bacteria > Actinomycetota > Actinoalloteichus)
Projected from a reference pathway through KEGG orthologs, so not all of it need apply to this organism.

[Reaction sequence 1]
Step 1: Pimeloyl-[acyl-carrier protein] => 8-Amino-7-oxononanoate. Pimeloyl-[acyl-carrier protein] + L-Alanine <=> 8-Amino-7-oxononanoate + Acyl-carrier protein + CO2 (R10124, EC 2.3.1.47). Catalysed by 8-amino-7-oxononanoate synthase: TL08_09085.
Step 2: New starting compound: Pimeloyl-CoA => 8-Amino-7-oxononanoate. Pimeloyl-CoA + L-Alanine <=> 8-Amino-7-oxononanoate + CoA + CO2 (R03210, EC 2.3.1.47). Catalysed by 8-amino-7-oxononanoate synthase: TL08_09085.
Step 3: 8-Amino-7-oxononanoate => 7,8-Diaminononanoate. S-Adenosyl-L-methionine + 8-Amino-7-oxononanoate <=> S-Adenosyl-4-methylthio-2-oxobutanoate + 7,8-Diaminononanoate (R03231, EC 2.6.1.62). Catalysed by adenosylmethionine---8-amino-7-oxononanoate aminotransferase: TL08_09610.
Step 4: 7,8-Diaminononanoate => Dethiobiotin. ATP + 7,8-Diaminononanoate + CO2 <=> ADP + Orthophosphate + Dethiobiotin (R03182, EC 6.3.3.3). Catalysed by dethiobiotin synthetase: TL08_09615.
Step 5: Dethiobiotin => Biotin. Dethiobiotin + Sulfur donor + 2 S-Adenosyl-L-methionine + 2 e- + 2 H+ <=> Biotin + 2 L-Methionine + 2 5'-Deoxyadenosine (R01078, EC 2.8.1.6). Catalysed by biotin synthase: TL08_09625.

[Reaction sequence 2 (genes listed for only part of it)]
Step 1: Malonyl-[acyl-carrier protein] => Malonyl-[acp] methyl ester. Reaction R09543. No gene is listed for this step.
Step 2: Malonyl-[acp] methyl ester => 3-Ketoglutaryl-[acp] methyl ester. Malonyl-[acp] methyl ester + Malonyl-[acyl-carrier protein] <=> 3-Ketoglutaryl-[acp] methyl ester + CO2 + Acyl-carrier protein (R10115, EC 2.3.1.179). Catalysed by 3-oxoacyl-[acyl-carrier-protein] synthase II: TL08_05045, TL08_05695, TL08_06715, TL08_22225, TL08_24085.
Step 3: 3-Ketoglutaryl-[acp] methyl ester => 3-Hydroxyglutaryl-[acp] methyl ester. 3-Ketoglutaryl-[acp] methyl ester + NADPH + H+ <=> 3-Hydroxyglutaryl-[acp] methyl ester + NADP+ (R10116, EC 1.1.1.100). Catalysed by 3-oxoacyl-[acyl-carrier protein] reductase: TL08_05200, TL08_05675, TL08_10425, TL08_10485, TL08_12625, TL08_19415, TL08_19505, TL08_20990, TL08_26565.
Step 4: 3-Hydroxyglutaryl-[acp] methyl ester => Enoylglutaryl-[acp] methyl ester. 3-Hydroxyglutaryl-[acp] methyl ester <=> Enoylglutaryl-[acp] methyl ester + H2O (R10117, EC 4.2.1.59). Catalysed by 3-hydroxyacyl-[acyl-carrier-protein] dehydratase: TL08_05685.
Step 5: Enoylglutaryl-[acp] methyl ester => Glutaryl-[acp] methyl ester. Reaction R10118. No gene is listed for this step.
Step 6: Glutaryl-[acp] methyl ester => 3-Ketopimeloyl-[acp] methyl ester. Glutaryl-[acp] methyl ester + Malonyl-[acyl-carrier protein] <=> 3-Ketopimeloyl-[acp] methyl ester + CO2 + Acyl-carrier protein (R10119, EC 2.3.1.179). Catalysed by 3-oxoacyl-[acyl-carrier-protein] synthase II: TL08_05045, TL08_05695, TL08_06715, TL08_22225, TL08_24085.
Step 7: 3-Ketopimeloyl-[acp] methyl ester => 3-Hydroxypimeloyl-[acp] methyl ester. 3-Ketopimeloyl-[acp] methyl ester + NADPH + H+ <=> 3-Hydroxypimeloyl-[acp] methyl ester + NADP+ (R10120, EC 1.1.1.100). Catalysed by 3-oxoacyl-[acyl-carrier protein] reductase: TL08_05200, TL08_05675, TL08_10425, TL08_10485, TL08_12625, TL08_19415, TL08_19505, TL08_20990, TL08_26565.
Step 8: 3-Hydroxypimeloyl-[acp] methyl ester => Enoylpimeloyl-[acp] methyl ester. 3-Hydroxypimeloyl-[acp] methyl ester <=> Enoylpimeloyl-[acp] methyl ester + H2O (R10121, EC 4.2.1.59). Catalysed by 3-hydroxyacyl-[acyl-carrier-protein] dehydratase: TL08_05685.
Step 9: Enoylpimeloyl-[acp] methyl ester => Pimeloyl-[acyl-carrier protein] methyl ester. Reaction R10122. No gene is listed for this step.
Step 10: Pimeloyl-[acyl-carrier protein] methyl ester => Pimeloyl-[acyl-carrier protein]. Reaction R09725. No gene is listed for this step.

[Further reactions]
  8-Amino-7-(carboxyamino)nonanoate => Dethiobiotin. 8-Amino-7-(carboxyamino)nonanoate + ATP <=> Dethiobiotin + ADP + Orthophosphate (R12934, EC 6.3.3.3). Catalysed by dethiobiotin synthetase: TL08_09615.
  Biotin => Biotinyl-5'-AMP. ATP + Biotin <=> Diphosphate + Biotinyl-5'-AMP (R01074, EC 6.3.4.15). Catalysed by BirA family transcriptional regulator, biotin operon repressor / biotin---[acetyl-CoA-carboxylase] ligase: TL08_23605.
  Biotinyl-5'-AMP => Holo-[carboxylase]. Biotinyl-5'-AMP + Apo-[carboxylase] <=> AMP + Holo-[carboxylase] (R05145, EC 6.3.4.15). Catalysed by BirA family transcriptional regulator, biotin operon repressor / biotin---[acetyl-CoA-carboxylase] ligase: TL08_23605.

This pathway is Biotin metabolism - Actinoalloteichus hymeniacidonis.
KEGG pathway ahm00780
Class: Metabolism > Metabolism of cofactors and vitamins

[Modules complete in this genome]
  Biotin biosynthesis, pimeloyl-ACP/CoA => biotin (M00123)
